Organism: Medicago truncatula
Source: MtruncatulaCyc table of 20230103 (computationally predicted pathway/genome database)

Reaction steps:
1. 2 ATP + L-glutamine + hydrogen carbonate + H2O => L-glutamate + carbamoyl phosphate + 2 ADP + phosphate + 2 H+ (EC 6.3.5.5)
   enzyme: carbamoyl phosphate synthetase, encoded by MtrunA17_Chr2g0326031, MtrunA17_Chr3g0129631, MtrunA17_Chr4g0057811
2. L-aspartate + carbamoyl phosphate => H+ + N-carbamoyl-L-aspartate + phosphate (EC 2.1.3.2)
   enzyme: aspartate carbamoyltransferase, encoded by MtrunA17_Chr4g0052321, MtrunA17_Chr5g0444701
3. H+ + N-carbamoyl-L-aspartate => (S)-dihydroorotate + H2O (EC 3.5.2.3)
   enzyme: dihydroorotase, encoded by MtrunA17_Chr4g0040211
4. an electron-transfer quinone + (S)-dihydroorotate [in] => an electron-transfer quinol + orotate [in] (EC 1.3.5.2; location: inner membrane (sensu Gram-negative Bacteria))
   enzyme: dihydroorotate dehydrogenase, encoded by MtrunA17_Chr1g0212001
5. 5-phospho-α-D-ribose 1-diphosphate + orotate => orotidine 5'-phosphate + diphosphate (EC 2.4.2.10)
   enzyme: orotate phosphoribosyltransferase, encoded by MtrunA17_Chr1g0156541, MtrunA17_Chr3g0083561, MtrunA17_Chr8g0352721
6. orotidine 5'-phosphate + H+ => UMP + CO2 (EC 4.1.1.23)
   enzyme: orotidine-5'-phosphate decarboxylase, encoded by MtrunA17_Chr1g0156541, MtrunA17_Chr3g0083561, MtrunA17_Chr8g0352721
7. ATP + UMP => ADP + UDP (EC 2.7.4.22, 2.7.4.14)
   enzyme: UMP kinase, encoded by MtrunA17_Chr1g0179531, MtrunA17_Chr4g0018221, MtrunA17_Chr5g0428971, MtrunA17_Chr8g0337051, MtrunA17_Chr8g0384081
8. ATP + UDP => ADP + UTP (EC 2.7.4.6)
   no enzyme is linked to this step in the database
9. ATP + UTP + L-glutamine + H2O => 2 H+ + ADP + phosphate + CTP + L-glutamate (EC 6.3.4.2)
   enzyme: CTP synthetase, encoded by MtrunA17_Chr1g0195001, MtrunA17_Chr2g0309341, MtrunA17_Chr8g0356221, MtrunA17_Chr8g0369081

Genes (19): MtrunA17_Chr2g0326031, MtrunA17_Chr3g0129631, MtrunA17_Chr4g0057811, MtrunA17_Chr4g0052321, MtrunA17_Chr5g0444701, MtrunA17_Chr4g0040211, MtrunA17_Chr1g0212001, MtrunA17_Chr1g0156541, MtrunA17_Chr3g0083561, MtrunA17_Chr8g0352721, MtrunA17_Chr1g0179531, MtrunA17_Chr4g0018221, MtrunA17_Chr5g0428971, MtrunA17_Chr8g0337051, MtrunA17_Chr8g0384081, MtrunA17_Chr1g0195001, MtrunA17_Chr2g0309341, MtrunA17_Chr8g0356221, MtrunA17_Chr8g0369081

The pathway described above is: superpathway of pyrimidine ribonucleotides de novo biosynthesis

Identifier: PWY0-162
Synonyms: pyrimidine biosynthesis
Pathway class: Pyrimidine Ribonucleotide De Novo Biosynthesis
Part of: superpathway of pyrimidine deoxyribonucleotides de novo biosynthesis
Sub-pathways: UTP and CTP de novo biosynthesis; UMP biosynthesis I
Linked pathways: L-glutamine -> L-glutamine biosynthesis I; L-aspartate -> L-aspartate biosynthesis; CTP -> UTP and CTP dephosphorylation I -> pyrimidine deoxyribonucleotides de novo biosynthesis I
Evidence in the reference record: computational

Summary (from the reference record of this pathway):
General Background Pyrimidine and purine nucleoside triphosphates are the activated precursors of DNA and RNA. The pyrimidine deoxyribonucleoside triphosphates dCTP and dTTP are incorporated into DNA while the ribonucleoside triphosphates CTP and UTP are incorporated into RNA. In addition, their diphosphates form activated derivatives of other molecules, such as UDP-α-D-glucose, CMP-3-deoxy-β-D-manno-octulosonate and dTDP-α-D-fucopyranose, for use in biosynthesis of polysaccharides, glycoproteins and phospholipids [PMID 9576794, 12369616, 16024685, 16669783]. In addition to de novo biosynthesis, salvage pathways reutilize exogenous free bases and nucleosides and some of the resulting pyrimidine nucleotides can enter the de novo biosynthesis pathways (see pyrimidine ribonucleosides salvage I, pyrimidine nucleobases salvage I and pyrimidine deoxyribonucleosides salvage). The de novo biosynthetic pathways consume relatively large amounts of high energy phosphate and reducing power, and thus organisms prefer to use salvage pathways when possible. However, the de novo biosynthetic pathways are necessary when exogenous precursors are limiting. In order to conserve resources, the de novo pathways are regulated both by allosteric enzymes and at the gene expression level. These essential, evolutionarily conserved biosynthetic and salvage pathways are found in both prokaryotes and eukaryotes. The pyrimidine nucleotide de novo biosynthetic pathway derives in part from the central metabolic precursors oxaloacetate and D-ribose 5-phosphate. L-aspartate, a precursor of pyrimidine ribonucleotides, is derived from oxaloacetate, which is generated in the TCA cycle. About This Pathway The de novo biosynthesis of UMP appears to be one of the most ancient biochemical pathways as it is evolutionary conserved in all species. The pathway converts hydrogencarbonate, L-glutamine, L-aspartate and 5-phospho-α-D-ribose 1-diphosphate (PRPP) to UMP (UMP), a pyrimidine nucleotide that can be subsequently converted to all other pyrimidine nucleotides. The enzyme UMP kinase catalyzes the phosphorylation of UMP to form UDP. The eukaryotic enzyme also catalyzes the phosphorylation of CMP to CDP, and was thus named UMP/CMP kinase [PMID 15604701]. The penultimate enzyme in this pathway, nucleoside diphosphate kinase (NDK), catalyzes a reaction in which the terminal phosphate of a nucleoside triphosphate is transferred to a nucleoside diphosphate - in this case, the transfer of a phosphate from the purine ATP to the pyrimidine UDP, forming UTP. The enzyme has a broad substrate specificity, and is involved in the biosynthesis of several nucleoside-triphosphates, including formation of CTP from CDP. Interconversion between thymidine and cytidine nucleotides is possible only at the level of nucleoside triphosphates, by the glutamine (or ammonia)-dependent enzyme CTP synthase.
